# Glycoside Hydrolase family GH43_1

CAZy family.
Mechanism: Inverting e
Clan: GH-F
3D Structure Status: 5-fold β-propeller
Catalytic Nucleophile/Base: Asp
Catalytic Proton Donor: Glu
Note: Many members have been assigned to subfamilies as described by Mewis et al. (2016) Appl. Environm. Microbiol. 82:1686-1692 (PMID: 26729713).

Activities (name, then the residues and bonds around the reacting bond, then the reactant):
EC 3.2.1.37: xylan exo-b-1,4-xylosidase [bDXylp 1,4 bDXylp 1,4 bDXylp H2O
EC 3.2.1.55: a-L-arabinofuranosidase [aLAraf 1,X alcohol H2O
EC 3.2.1.-: b-D-xylosidase [bDXylp 1,X alcohol H2O
Characterized enzymes:
β-xylosidase 43C (Clocl_0074) (Xyl43C), EC 3.2.1.37 - Acetivibrio clariflavus DSM 19732; GenBank AEV66831.1; UniProt G8LZG8
β-xylosidase (BiXyl43A;BACINT_04203) (Xyl43A), EC 3.2.1.37 - Bacteroides intestinalis DSM 17393; GenBank EDV05060.1; UniProt B3CES2
β-xylosidase (BACOVA_00487) (BoXyl43A), EC 3.2.1.37 - Bacteroides ovatus ATCC 8483; GenBank QDD67338.1; UniProt A0A4Y5UXD0
β-xylosidase / α-L-arabinofuranosidase (BoXA; Xsa; XSA), EC 3.2.1.37, 3.2.1.55 - Bacteroides ovatus V975; GenBank AAB08024.1; UniProt B2KZK6, P49943
β-xylosidase 43A (CJA_3070) (Xyl43A=Gly43G), EC 3.2.1.37 - Cellvibrio japonicus Ueda107; GenBank ACE82692.1; UniProt B3PDB2
xylan β-1,4-xylosidase (XylA; HHT355_0966), EC 3.2.1.37 - Herbinix hemicellulosilytica; GenBank CRZ34169.1; UniProt A0A0H5SFF4
multifunctional exo-β-xylosidase / α-L-arabinofuranosidase (GH43B6), EC 3.2.1.37, 3.2.1.55 - Paenibacillus curdlanolyticus B-6; GenBank AIU98619.1; UniProt A0A0A0R2Z1
β-xylosidase 43A (PpXyl43A; Xsa; Pph_0602; GCM10010917_12990) (Xyl43A), EC 3.2.1.37 - Paenibacillus physcomitrellae CGMCC 1.15044; GenBank GGA29392.1; UniProt A0ABQ1FUS1
β-1,4-xylosidase 43A (JOP69_09760) (Xyl43A), EC 3.2.1.37 - Polaribacter sp. Q13; GenBank QVY64065.1
β-xylosidase (XynB;Orf0389;00389-GPBOY;PBR_0394), EC 3.2.1.37 - Segatella baroniae B14; GenBank CAA89208.1; UniProt P48791, Q7AUW6
β-xylosidase (PREVCOP_02876; PREVCOP_04951), EC 3.2.1.37 - Segatella copri DSM 18205; GenBank EFB35669.1; UniProt A0A6I2TZV0, D1PCL7
β-xylosidase (Xyl455), EC 3.2.1.37 - Sphingobacterium sp. HP455; GenBank AGL51118.1; UniProt R4P2Z4
β-xylosidase / α-L-arabinofuranosidase (CoXyl43), EC 3.2.1.37, 3.2.1.55 - uncultured bacterium; GenBank BAS02080.1; UniProt A0A0H5BL38; PDB 5GLK, 5GLL, 5GLM, 5GLN, 5GLO, 5GLP, 5GLQ, 5GLR
β-xylosidase (r_03-04) (fragment), EC 3.2.1.- - uncultured bacterium r_03; GenBank AFN57688.1; UniProt I6XP31
β-1,4-xylosidase / α-L-arabinofuranoside (RuXyn1), EC 3.2.1.37, 3.2.1.55 - uncultured rumen bacterium; GenBank ADO20354.1; UniProt E3TBJ3
β-xylosidase / α-L-arabinofuranosidase (RUM630-BX), EC 3.2.1.37 - uncultured rumen bacterium; GenBank AFE48532.1; UniProt H9A0B4
xylan 1,4-β-xylosidase (Xsa; XacGH43_1; XAC4258) (Xyn43F), EC 3.2.1.37 - Xanthomonas citri pv. citri str. 306; GenBank AAM39093.1; UniProt A0AAI7ZJ64, Q8PET2; PDB 6XN0, 6XN1, 6XN2
β-1,4-xylosidase 43A (ZgGH43A; XylB; zobellia_162), EC 3.2.1.37 - Zobellia galactanivorans DsijT; GenBank CAZ94235.1
β-xylosidase (XylB;AO090005000698), EC 3.2.1.37 - Aspergillus oryzae RIB40; GenBank BAE55732.1; UniProt Q2URT3
β-xylosidase (AtL), EC 3.2.1.37 - Aspergillus terreus Li-20; GenBank AFD63137.1; UniProt H9BYY0
β-xylosidase (Xyp1), EC 3.2.1.37 - Bipolaris zeicola; GenBank AAC67554.1; UniProt O93912
β-xylosidase / α-L-arabinofuranosidase (Xyl43A), EC 3.2.1.37 - Humicola insolens Y1; GenBank AHC72382.1; UniProt V9TNS0
β-xylosidase (XylCD2), EC 3.2.1.37 - Irpex lacteus CD2; GenBank AWU22294.1; UniProt A0A2U9Q8M3
β-1,4-xylosidase (PtXyl43) (Xyl43), EC 3.2.1.37 - Paecilomyces sp. thermophila / Paecilomyces thermophila J18; GenBank ADM33794.1; UniProt F1APW0
β-xylosidase S2, EC 3.2.1.37 - Penicillium herquei IFO 4674; GenBank BAC75546.1; UniProt Q870E8
β-xylosidase (Xyl43; PDE_06306), EC 3.2.1.37 - Penicillium oxalicum 114-2; GenBank EPS31351.1; UniProt S7ZRR2
β-xylosidase (RrXyl43A) (Xyl43A), EC 3.2.1.37 - Rhizophlyctis rosea; GenBank AWL24827.1; UniProt A0A2U8LMQ1
β-xylosidase (Xyl1), EC 3.2.1.37 - Talaromyces purpureogenus MYA-38; GenBank AFX58964.1; UniProt K7WBC5
β-1,4-xylosidase (Xyl43;TlXyl43;NOKS4_002883-RA), EC 3.2.1.37 - Thermomyces lanuginosus CAU44; GenBank ADW66247.1; UniProt G9B187
β-xylosidase (RS223-BX), EC 3.2.1.37 - uncultured organism; GenBank AFP23142.1; UniProt I7EUE2; PDB 4MLG
β-xylosidase (c24_6), EC 3.2.1.37 - uncultured organism; GenBank AGU10366.1